Mismatch repair - Planctopirus limnophila
KEGG pathway plm03430
Organism: Planctopirus limnophila (Prokaryotes > Bacteria > Planctomycetota > Planctopirus)
Derived from the reference map by orthology, which does not show that the pathway is active here.
Class: Genetic Information Processing > Replication and repair

Genes
* Plim_4057: DNA mismatch repair protein MutS [K03555]
* Plim_1838: DNA mismatch repair protein MutL [K03572]
* Plim_0849: UvrD/REP helicase [K03657; EC 5.6.2.4]
* Plim_1235: UvrD/REP helicase [K03657; EC 5.6.2.4]
* Plim_3457: UvrD/REP helicase [K03657; EC 5.6.2.4]
* Plim_0430: exodeoxyribonuclease VII, large subunit [K03601; EC 3.1.11.6]
* Plim_1991: exodeoxyribonuclease VII, small subunit [K03602; EC 3.1.11.6]
* Plim_0674: single-stranded-DNA-specific exonuclease RecJ [K07462; EC 3.1.-.-]
* Plim_2626: single-strand binding protein [K03111]
* Plim_1265: DNA polymerase III, alpha subunit [K02337; EC 2.7.7.7]
* Plim_0036: DNA polymerase III, beta subunit [K02338; EC 2.7.7.7]
* Plim_0692: DNA polymerase III, subunits gamma and tau [K02343; EC 2.7.7.7]
* Plim_3591: DNA polymerase III, delta subunit [K02340; EC 2.7.7.7]
* Plim_1351: DNA-directed DNA polymerase [K02341; EC 2.7.7.7]
* Plim_2844: DNA ligase, NAD-dependent [K01972; EC 6.5.1.2]
* Plim_4275: D12 class N6 adenine-specific DNA methyltransferase [K06223; EC 2.1.1.72]
